Path2Models BMID000000141846: Glycine, serine and threonine metabolism
Organism: Coccidioides immitis (strain RS)
35 reactions and 38 genes.
The model assigns no subsystems; reactions are grouped by the KEGG pathway of their KEGG reaction, so a group may be only a fragment of its pathway. Arrows are two-way because the pipeline did not curate directions.

reaction | equation | compartment | EC | gene rule | PMID
MNXR1363_i: L-serine hydro-lyase (adding homocysteine; L-cystathionine-forming) | H2O + L-cystathionine dizwitterion <-> homocysteine zwitterion + L-serine | intracellular | 4.2.1.22 | CIMG_00957 or CIMG_05649 | -
MNXR949_i: Trimethylaminoacetate:L-homosysteine S-methyltransferase | homocysteine zwitterion + betaine <-> N,N-dimethylglycine zwitterion + L-methionine zwitterion | intracellular | 2.1.1.5 | CIMG_04062 or CIMG_06640 | -
MNXR5465_i: L-Serine:glyoxylate aminotransferase | L-serine + glyoxylate <-> glycine + 3-hydroxypyruvate | intracellular | 2.6.1.45 | CIMG_07122 or CIMG_00924 or CIMG_01885 | -
MNXR5056_i: L-Allothreonine acetaldehyde-lyase | glycine + acetaldehyde <-> L-allothreonine zwitterion | intracellular | 4.1.2.48, 4.1.2.49, 4.1.2.5 | CIMG_01439 or CIMG_04525 | -
MNXR2742_i: L-Arginine:glycine amidinotransferase | L-ornithinium(1+) + guanidinoacetic acid zwitterion <-> glycine + L-argininium(1+) | intracellular | 2.1.4.1 | CIMG_06186 | -
MNXR2619_i: 5,10-Methylenetetrahydrofolate:glycine hydroxymethyltransferase | (6R)-5,10-methylenetetrahydrofolate + H2O + glycine <-> L-serine + (6S)-5,6,7,8-tetrahydrofolate | intracellular | 2.1.2.1 | CIMG_00924 or CIMG_01885 or CIMG_06916 | -
MNXR4896_i: L-Serine:pyruvate aminotransferase | pyruvate + L-serine <-> L-alanine zwitterion + 3-hydroxypyruvate | intracellular | 2.6.1.51 | CIMG_07122 | -
MNXR4486_i: O-phospho-L-serine phosphohydrolase | H2O + O-phospho-L-serine <-> L-serine + phosphate | intracellular | 3.1.3.2, 3.1.3.26, 3.1.3.3, 3.1.3.8 | CIMG_00457 | -
MNXR4812_i: L-serine ammonia-lyase | NH4(+) + pyruvate <-> L-serine | intracellular | 4.2.1.13, 4.3.1.15, 4.3.1.17, 4.3.1.19 | CIMG_05642 or CIMG_08815 | -
MNXR58187_i: CDP-diacylglycerol:L-serine 3-phosphatidyltransferase | H(+) + CMP + 3-sn-phosphatidyl-L-serine <-> a CDP-diacylglycerol + L-serine | intracellular | 2.7.8.8 | CIMG_01791 | -
MNXR5139_i: L-serine hydro-lyase [adding 1-C-(indol-3-yl)glycerol 3-phosphate; L-tryptophan and glyceraldehyde-3-phosphate-forming] | H2O + D-glyceraldehyde 3-phosphate + L-tryptophan zwitterion <-> L-serine + (1S,2R)-1-C-(indol-3-yl)glycerol 3-phosphate(2-) | intracellular | 4.2.1.20 | CIMG_05075 | -
MNXR35532_i: L-serine hydro-lyase (adding hydrogen sulfide, L-cysteine-forming) | H2O + L-cysteine zwitterion <-> H(+) + L-serine + hydrogen sulfide | intracellular | 4.2.1.22, 4.4.1.1 | CIMG_00957 or CIMG_05649 | -
MNXR55550_i: S-aminomethyldihydrolipoylprotein:(6S)-tetrahydrofolate aminomethyltransferase (ammonia-forming) | NH4(+) + dihydrolipoylprotein + (6R)-5,10-methylenetetrahydrofolate <-> (6S)-5,6,7,8-tetrahydrofolate + S(8)-aminomethyldihydrolipoylprotein | intracellular | 2.1.2.10 | CIMG_06916 or CIMG_00924 or CIMG_01885 | -
MNXR55549_i: glycine:lipoylprotein oxidoreductase (decarboxylating and acceptor-aminomethylating) | CO(2) + S(8)-aminomethyldihydrolipoylprotein <-> glycine + lipoylprotein | intracellular | 1.4.4.2 | CIMG_08452 | -
MNXR5055_i: L-threonine acetaldehyde-lyase (glycine-forming) | glycine + acetaldehyde <-> L-threonine zwitterion | intracellular | 4.1.2.48, 4.1.2.5 | CIMG_01439 or CIMG_04525 | -
MNXR5058_i: L-threonine ammonia-lyase (2-oxobutanoate-forming) | NH4(+) + 2-oxobutanoate <-> L-threonine zwitterion | intracellular | 4.3.1.19 | CIMG_05642 or CIMG_08815 | -
MNXR5064_i: O-phospho-L-homoserine phosphate-lyase (adding water;L-threonine-forming) | O-phosphonato-L-homoserine(2-) + H2O <-> L-threonine zwitterion + phosphate | intracellular | 4.2.3.1, 4.2.99.2 | CIMG_04773 | -
MNXR2774_i: glycine:oxygen oxidoreductase (deaminating) | H2O + glycine + dioxygen <-> NH4(+) + hydrogen peroxide + glyoxylate | intracellular | 1.4.3.19, 1.4.3.3 | CIMG_09124 or CIMG_07122 | -
MNXR33777_i: Glycine:2-oxoglutarate aminotransferase | 2-oxoglutarate + glycine <-> glyoxylate + L-glutamate | intracellular | 2.6.1.4, 2.6.1.44 | CIMG_07122 or CIMG_09124 | -
MNXR32268_i: 3-Phosphoserine:2-oxoglutarate aminotransferase | 2-oxoglutarate + O-phospho-L-serine <-> 3-phospho-hydroxypyruvate + L-glutamate | intracellular | 2.6.1.52 | CIMG_02638 | -
MNXR4184_i: 3-Phospho-D-glycerate:NAD+ 2-oxidoreductase | H(+) + NADH(2-) + 3-phospho-hydroxypyruvate <-> 3-phospho-D-glycerate + NAD(+) | intracellular | 1.1.1.95 | CIMG_01241 or CIMG_06353 | -
MNXR4195_i: 2-Phospho-D-glycerate 2,3-phosphomutase | 3-phospho-D-glycerate <-> 2-phospho-D-glycerate | intracellular | 5.4.2.1, 5.4.2.4 | CIMG_01887 | -
MNXR2756_i: ATP:(R)-glycerate 3-phosphotransferase | H(+) + 3-phospho-D-glycerate + ADP <-> D-glycerate + ATP | intracellular | 2.7.1.31 | CIMG_00534 or CIMG_08690 | -
MNXR946_i: p-cumic alcohol:NAD+ oxidoreductase | H2O + betaine aldehyde + NAD(+) <-> 2 H(+) + NADH(2-) + betaine | intracellular | 1.2.1.3, 1.2.1.8 | CIMG_04412 | -
MNXR947_i: p-Cumic alcohol:NADP+ oxidoreductase | H2O + betaine aldehyde + NADP(+) <-> 2 H(+) + betaine + NADPH | intracellular | 1.2.1.8 | CIMG_04412 | -
MNXR3044_i: L-Homoserine:NAD+ oxidoreductase | H(+) + NADH(2-) + L-aspartate 4-semialdehyde <-> L-homoserine zwitterion + NAD(+) | intracellular | 1.1.1.3 | CIMG_03660 | -
MNXR3047_i: ATP:L-homoserine O-phosphotransferase | H(+) + O-phosphonato-L-homoserine(2-) + ADP <-> ATP + L-homoserine zwitterion | intracellular | 2.7.1.39 | CIMG_04090 | -
MNXR3045_i: L-homoserine:NADP+ oxidoreductase | H(+) + L-aspartate 4-semialdehyde + NADPH <-> L-homoserine zwitterion + NADP(+) | intracellular | 1.1.1.3 | CIMG_03660 | -
MNXR832_i: L-Aspartate-4-semialdehyde:NADP+ oxidoreductase (phosphorylating) | H(+) + 4-phosphonato-L-aspartic acid(2-) + NADPH <-> L-aspartate 4-semialdehyde + NADP(+) + phosphate | intracellular | 1.2.1.11 | CIMG_00392 | -
MNXR2572_i: dihydrolipoylprotein:NAD+ oxidoreductase | H(+) + NADH(2-) + lipoylprotein <-> dihydrolipoylprotein + NAD(+) | intracellular | 1.8.1.4 | CIMG_05551 | -
MNXR14580_i: Glycine:ferricytochrome-c oxidoreductase (deaminating) | H2O + 2 ferricytochrome c + glycine <-> 2 H(+) + NH4(+) + 2 ferrocytochrome c + glyoxylate | intracellular | 1.4.2.1 | CIMG_07122 or CIMG_09124 | -
MNXR1358_i: L-cystathionine cysteine-lyase (deaminating; 2-oxobutanoate-forming) | H2O + L-cystathionine dizwitterion <-> NH4(+) + 2-oxobutanoate + L-cysteine zwitterion | intracellular | 4.4.1.1 | CIMG_02214 | -
MNXR314_i: aminoacetone:oxygen oxidoreductase(deaminating) | NH4(+) + hydrogen peroxide + methylglyoxal <-> ammonioacetone + H2O + dioxygen | intracellular | 1.4.3.21, 1.4.3.4 | CIMG_00216 or CIMG_01680 or CIMG_03782 or CIMG_06108 or CIMG_06868 | -
MNXR628_i: succinyl-CoA:glycine C-succinyltransferase (decarboxylating) | H(+) + glycine + succinyl-CoA(5-) <-> CoA + CO(2) + 5-aminolevulinate | intracellular | 2.3.1.37 | CIMG_06055 | -
MNXR861_i: ATP:L-aspartate 4-phosphotransferase | ATP + L-aspartate(1-) <-> 4-phosphonato-L-aspartic acid(2-) + ADP | intracellular | 2.7.2.4 | CIMG_06366 | -